Mycolicibacterium neoaurum DSM 1381
===================================

Carbohydrate-active enzymes of this genome, by CAZy family (locus or protein name [GenBank protein]).
Taxonomy ID: 1795
Lineage: cellular organisms; Bacteria; Bacillati; Actinomycetota; Actinomycetes; Mycobacteriales; Mycobacteriaceae; Mycolicibacterium
Glycoside Hydrolases (GH) in 45 proteins; GlycosylTransferases (GT) in 57 proteins; Carbohydrate Esterases (CE) in 26 proteins; Carbohydrate-Binding Modules (CBM) in 4 proteins

GH1 (1): O6072_01180 [WBS08536.1]
GH3 (2): O6072_10995 [WBS10336.1]; O6072_24795 [WBS07988.1]
GH5 (2): O6072_19600 [WBS07053.1]; O6072_24340 [WBS07904.1]
GH6 (1): O6072_24200 [WBS07876.1]
GH13 (5): O6072_12580 [WBS10619.1]; O6072_20970 (TreS) [WBS07303.1]; O6072_18165 [WBS06781.1]; O6072_04680 (TreY) [WBS09173.1]; O6072_18850 [WBS06909.1]
GH15 (2): O6072_14460 [WBS10963.1]; O6072_15725 [WBS06329.1]
GH16 (3): O6072_15485 [WBS10977.1]; O6072_25755 [WBS11115.1]; O6072_04385 [WBS09118.1]
GH38 (1): O6072_10450 [WBS10240.1]
GH39 (7): O6072_02530 [WBS08775.1]; O6072_15490 [WBS06286.1]; O6072_26105 [WBS08229.1]; O6072_17525 [WBS06667.1]; O6072_15735 [WBS06331.1]; O6072_24185 [WBS07873.1]; O6072_25470 [WBS08111.1]
GH57 (1): O6072_07820 [WBS10872.1]
GH63 (1): O6072_19045 [WBS06945.1]
GH76 (1): O6072_16175 [WBS06412.1]
GH77 (1): O6072_12980 (MalQ) [WBS10693.1]
GH114 (1): O6072_03390 [WBS08936.1]
GH130 (1): O6072_21785 [WBS11056.1]
GH183 (2): O6072_00355 [WBS08386.1]; O6072_20975 [WBS07304.1]
GHnc (9): O6072_02305 [WBS10806.1]; O6072_13175 [WBS10949.1]; O6072_14805 [WBS10970.1]; O6072_13960 [WBS06004.1]; O6072_19630 [WBS07057.1]; O6072_03565 [WBS08968.1]; O6072_14810 [WBS06160.1]; O6072_02120 [WBS08703.1]; O6072_01060 [WBS08515.1]
GT1 (6): O6072_11545 [WBS10435.1]; O6072_21940 [WBS07472.1]; O6072_19500 [WBS07033.1]; O6072_04555 [WBS09150.1]; O6072_19675 [WBS07064.1]; O6072_01135 [WBS08527.1]
GT2 (11): O6072_10150 [WBS10184.1]; O6072_10250 (MftF) [WBS10203.1]; O6072_25750 [WBS11114.1]; O6072_24035 [WBS07847.1]; O6072_23865 [WBS07816.1]; O6072_05315 [WBS09291.1]; O6072_21260 [WBS07350.1]; O6072_25720 [WBS08158.1]; O6072_25760 [WBS08164.1]; O6072_17535 [WBS06669.1]; O6072_03890 [WBS09022.1]
GT4 (15): O6072_12460 [WBS10597.1]; O6072_10565 [WBS10260.1]; O6072_07815 [WBS09754.1]; O6072_09980 [WBS10150.1]; O6072_10560 [WBS10259.1]; O6072_12185 [WBS10547.1]; O6072_21775 [WBS11055.1]; O6072_25010 [WBS08029.1]; O6072_24720 [WBS07974.1]; O6072_21530 [WBS07395.1]; O6072_22665 [WBS07600.1]; O6072_15200 [WBS06233.1]; O6072_16390 (MshA) [WBS06455.1]; O6072_17410 [WBS06645.1]; O6072_03490 (GlgA) [WBS08953.1]
GT9 (2): O6072_10545 [WBS10256.1]; O6072_10575 [WBS10262.1]
GT20 (1): O6072_00325 [WBS11131.1]
GT28 (1): O6072_22535 (MurG) [WBS11069.1]
GT35 (2): O6072_12140 [WBS10539.1]; O6072_18170 [WBS06782.1]
GT39 (1): O6072_02070 [WBS08693.1]
GT51 (2): O6072_19115 [WBS11020.1]; O6072_20760 (Pona2) [WBS07266.1]
GT53 (3): O6072_23955 [WBS11091.1]; O6072_23950 [WBS11090.1]; O6072_23920 [WBS07827.1]
GT81 (1): O6072_03470 [WBS10818.1]
GT85 (1): O6072_23915 [WBS07826.1]
GT87 (4): O6072_03260 (fragment) [WBS10816.1]; O6072_04625 [WBS10835.1]; O6072_04630 [WBS09163.1]; O6072_22630 [WBS07595.1]
GT89 (1): O6072_24020 [WBS07844.1]
GT119 (2): O6072_22540 (FtsW) [WBS11070.1]; O6072_20335 [WBS07191.1]
GTnc (4): O6072_09985 [WBS10151.1]; O6072_17430 [WBS06649.1]; O6072_17420 [WBS06647.1]; O6072_15635 [WBS06313.1]
CE1 (8): O6072_22405 [WBS11066.1]; O6072_24015 [WBS11092.1]; O6072_06935 [WBS09593.1]; O6072_06115 [WBS09439.1]; O6072_11210 [WBS10373.1]; O6072_12600 [WBS10623.1]; O6072_24005 [WBS07842.1]; O6072_24010 [WBS07843.1]
CE4 (2): O6072_23625 [WBS07776.1]; O6072_02810 [WBS08831.1]
CE5 (12): O6072_09655 [WBS10899.1]; O6072_18045 [WBS11011.1]; O6072_09665 [WBS10091.1]; O6072_21300 [WBS11045.1]; O6072_09670 [WBS10900.1]; O6072_09660 [WBS10090.1]; O6072_05990 [WBS09415.1]; O6072_21710 [WBS07429.1]; O6072_05995 [WBS09416.1]; O6072_06000 [WBS09417.1]; O6072_05985 [WBS09414.1]; O6072_05495 [WBS09323.1]
CE9 (1): O6072_07270 (NagA) [WBS09652.1]
CE14 (2): O6072_02745 (McA) [WBS08818.1]; O6072_03310 (MshB) [WBS08921.1]
CEnc (1): O6072_05935 [WBS09406.1]
CBM48+GH13 (4): O6072_04685 (GlgX) [WBS09174.1]; O6072_18160 (GlgB) [WBS06780.1]; O6072_04675 (TreZ) [WBS09172.1]; O6072_21865 (GlgX) [WBS07457.1]